Retinol metabolism in Strigops habroptila

Class: Cofactor metabolism. Proteins placed by automatic annotation (unreviewed entries).

Member: NADP-retinol dehydrogenase (EC 1.1.1.300). Genes: RDH10 (A0A672U4Y1)
  all-trans-retinol + NADP(+) = all-trans-retinal + NADPH + H(+) [RHEA:25033]
